# Carbapenem biosynthesis - Rhodococcus gordoniae
KEGG pathway rgor00332
Organism: Rhodococcus gordoniae (Prokaryotes > Bacteria > Actinomycetota > Rhodococcus)
The steps and any description are KEGG's general ones. This genome's genes are matched to them by orthology.
Class: Metabolism > Biosynthesis of other secondary metabolites

Carbapenems are broad-spectrum beta-lactam antibiotics, which are often considered as the antibiotics of last resort. A naturally occurring carbapenem, thienamycin, was first discovered in Streptomyces cattleya. This diagram shows how a simple carbapenem, carbapenem-3-carboxylate, is synthesized from malonyl-CoA and pyrroline-5-carboxylate. For structurally complex carbapenems, such as thienamycin, olivanic acid, epi-thienamycin and carbapenems of the OA-6129 group, uncertainty remains about the mechanism and timing for the inversion of the C-5 carbapenam bridgehead, the desaturation of the C-2/C-3 bond and the attachment of the C-2 and C-6 side chains.

[Reactions]
L-Glutamate => L-Glutamyl 5-phosphate. ATP + L-Glutamate <=> ADP + L-Glutamyl 5-phosphate (R00239, EC 2.7.2.11). Catalysed by glutamate 5-kinase: proB (NMQ04_08170).
L-Glutamyl 5-phosphate => L-Glutamate 5-semialdehyde. L-Glutamate 5-semialdehyde + Orthophosphate + NADP+ <=> L-Glutamyl 5-phosphate + NADPH + H+ (R03313, EC 1.2.1.41). Catalysed by glutamate-5-semialdehyde dehydrogenase: NMQ04_13480.

[Compounds on the reference map, across all species]
CoA; L-Glutamate; Malonyl-CoA; L-Cysteine; L-Proline; Pantetheine; Pantetheine 4'-phosphate; L-Glutamate 5-semialdehyde; L-Glutamyl 5-phosphate; (S)-1-Pyrroline-5-carboxylate; Thienamycin; (5R)-Carbapen-2-em-3-carboxylate; Epithienamycin E; (2S,5S)-trans-Carboxymethylproline; (3S,5S)-Carbapenam-3-carboxylic acid; 8-Dehydroxythienamycin; Northienamycin; OA-6129 B1; OA-6129 B2; N-Acetylthienamycin; Epithienamycin F; OA-6129 A; OA-6129 C; MM 4550; Deacetylepithienamycin F; C20817; C20818; C20819; 2,3-Dihydrothienamycin; C20821; C20822; C20823

[Related pathways]
Arginine and proline metabolism
